# Protein biosynthesis > aminoacyl-tRNA synthetase activities > arginine-tRNA ligase

Organism: Oryza sativa ssp. japonica
Source: MapMan bin assignment (PLAZA 5.0)

Genes assigned to this bin (2):
- LOC4324056 (arginine--tRNA ligase, cytoplasmic)
- LOC4337898 (arginine--tRNA ligase, chloroplastic/mitochondrial)

Identifier: 17.2.2
Parent bin: Protein biosynthesis > aminoacyl-tRNA synthetase activities
